Organism: Lysinibacillus sphaericus. Proteins placed by automatic annotation (unreviewed entries).

Member: cytochrome-c oxidase (EC 7.1.1.9). Genes: ctaD (FC756_06115, A0A4U2ZCD8)
  4 Fe(II)-[cytochrome c] + O2 + 8 H(+)(in) = 4 Fe(III)-[cytochrome c] + 2 H2O + 4 H(+)(out) [RHEA:11436]
Member. Genes: qoxB (FC756_20515, A0A4U2YIY2)
  2 a quinol + O2 = 2 a quinone + 2 H2O [RHEA:55376]

Pathway: oxidative phosphorylation (energy metabolism) in Lysinibacillus sphaericus.
